Heme biosynthesis in Novosphingobium resinovorum SA1

Genome GCF_001742225.1 (Alphaproteobacteria); 10 of 14 orthologous groups present.

- GlnS, Glutamyl-tRNA synthetase (COG0008; EC 6.1.1.17): BES08_RS03205 (WP_008833036.1, 483 aa), BES08_RS11230 (WP_069708324.1, 443 aa), BES08_RS13065 (WP_069708556.1, 280 aa)
- HemB, Delta-aminolevulinic acid dehydratase (porphobilinogen synthase) (COG0113; EC 4.2.1.24): BES08_RS13770 (WP_069708632.1, 331 aa)
- HemC, Porphobilinogen deaminase (COG0181; EC 2.5.1.61): BES08_RS16540 (WP_069708964.1, 316 aa)
- HemD, Uroporphyrinogen-III synthase (COG1587; EC 4.2.1.75): BES08_RS16535 (WP_069708963.1, 236 aa)
- HemE, Uroporphyrinogen-III decarboxylase (COG0407; EC 4.1.1.37): BES08_RS13605 (WP_069708616.1, 341 aa)
- HemF, Coproporphyrinogen III oxidase, oxygen-dependent (COG0408; EC 1.3.3.3): BES08_RS17205 (WP_069709038.1, 291 aa)
- HemN, Coproporphyrinogen III oxidase, SAM-dependent (COG0635; EC 1.3.98.3): BES08_RS03865 (WP_069707713.1, 383 aa), BES08_RS12855 (WP_069708536.1, 437 aa)
- HemJ, Protoporphyrinogen oxidase HemJ (COG1981; EC 1.3.99.-): BES08_RS13600 (WP_008832525.1, 146 aa)
- HemH, Protoheme ferro-lyase (ferrochelatase) (COG0276; EC 4.99.1.1): BES08_RS10100 (WP_008829258.1, 343 aa)
- CysG2, Siroheme synthase (precorrin-2 oxidase/ferrochelatase domain) (COG1648; EC 1.3.1.76): BES08_RS15660 (WP_069708858.1, 258 aa)
Not found in this genome: HemA (COG0373), HemL (COG0001), FldA (COG0716), HemY (COG1232)
